AGORA2 Yersinia frederiksenii ATCC 33641: Glycerophospholipid metabolism (part 2 of 2)
Organism: Yersinia frederiksenii ATCC 33641
191 reactions and 31 genes.

99. anteisoheptadecanoyl-Phosphatidylglycerophosphate phosphohydrolase (PGPPAI17), EC 3.1.3.27
   H2O + Phosphatidylglycerophosphate (14-methyl-hexadecanoyl, anteiso-C17) => Phosphatidylglycerol (14-methyl-hexadecanoyl, anteiso-C17) + phosphate  (cytosol)
   Genes: g.1009.peg.1512 or g.1009.peg.3864

100. anteisoheptadecanoyl-CDPdiacylglycerol-serine O-phosphatidyltransferase (PSSAAI17), EC 2.7.8.8
   CDP-1,2-dianteisoheptadecanoylglycerol (14-methyl-hexadecanoyl, anteiso-C17) + L-serine => CMP + H+ + Phosphatidylserine (14-methyl-hexadecanoyl, anteiso-C17)  (cytosol)
   Genes: g.1009.peg.3420

101. anteisoheptadecanoyl-phosphatidylserine decarboxylase (PSDAI17), EC 4.1.1.65
   H+ + Phosphatidylserine (14-methyl-hexadecanoyl, anteiso-C17) => CO2 + Phosphatidylethanolamine (14-methyl-hexadecanoyl, anteiso-C17)  (cytosol)
   Genes: g.1009.peg.2826

102. isotetradecanoyl-glycerol-3-phosphate O-acyltransferase (G3PATI14), EC 2.3.1.15
   Glycerol 3-phosphate + H+ + fa1coa,Iso-C14:0 CoA Isotetradecanoyl-CoA => 1-isotetradecanoyl-sn-glycerol 3-phosphate (12-methyl-tridecanoyl, iso-C14) + CoA  (cytosol)
   Genes: g.1009.peg.2236 or (g.1009.peg.1355 and g.1009.peg.545)

103. isotetradecanoyl-1-acylglycerol-3-phosphate O-acyltransferase (ACOAAGPATI14), EC 2.3.1.51
   1-isotetradecanoyl-sn-glycerol 3-phosphate (12-methyl-tridecanoyl, iso-C14) + fa1coa,Iso-C14:0 CoA Isotetradecanoyl-CoA => CoA + H+ + 1,2-diisotetradecanoyl-sn-glycerol 3-phosphate (12-methyl-tridecanoyl, iso-C14)  (cytosol)
   Genes: g.1009.peg.1898 or g.1009.peg.3079

104. isotetradecanoyl-phosphatidate cytidylyltransferase (DASYNI14), EC 2.7.7.41
   CTP + H+ + 1,2-diisotetradecanoyl-sn-glycerol 3-phosphate (12-methyl-tridecanoyl, iso-C14) => CDP-1,2-diisotetradecanoylglycerol (12-methyl-tridecanoyl, iso-C14) + Diphosphate  (cytosol)
   Genes: g.1009.peg.2452 or g.1009.peg.3550

105. isotetradecanoyl-CDPdiacylglycerolsn-glycerol-3-phosphate 3-phosphatidyltransferase (PGSAI14), EC 2.7.8.5
   CDP-1,2-diisotetradecanoylglycerol (12-methyl-tridecanoyl, iso-C14) + Glycerol 3-phosphate => CMP + H+ + Phosphatidylglycerophosphate (12-methyltridecanoyl, iso-C14)  (cytosol)
   Genes: g.1009.peg.3340 or g.1009.peg.1928

106. isotetradecanoyl-Phosphatidylglycerophosphate phosphohydrolase (PGPPI14), EC 3.1.3.27
   H2O + Phosphatidylglycerophosphate (12-methyltridecanoyl, iso-C14) => Phosphatidylglycerol (12-methyltridecanoyl, iso-C14) + phosphate  (cytosol)
   Genes: g.1009.peg.1512 or g.1009.peg.3864

107. isotetradecanoyl-CDPdiacylglycerol-serine O-phosphatidyltransferase (PSSAI14), EC 2.7.8.8
   CDP-1,2-diisotetradecanoylglycerol (12-methyl-tridecanoyl, iso-C14) + L-serine => CMP + H+ + Phosphatidylserine (12-methyl-tridecanoyl, iso-C14)  (cytosol)
   Genes: g.1009.peg.3420

108. isotetradecanoyl-phosphatidylserine decarboxylase (PSDI14), EC 4.1.1.65
   H+ + Phosphatidylserine (12-methyl-tridecanoyl, iso-C14) => CO2 + Phosphatidylethanolamine (12-methyl-tridecanoyl, iso-C14)  (cytosol)
   Genes: g.1009.peg.2826

109. isopentadecanoyl-glycerol-3-phosphate O-acyltransferase (G3PATI15), EC 2.3.1.15
   Glycerol 3-phosphate + H+ + fa3coa,Iso-C15:0 CoA Isopentadecanoyl-CoA => 1-isopentadecanoyl-sn-glycerol 3-phosphate (13-methyl-tetradecanoyl, iso-C15) + CoA  (cytosol)
   Genes: g.1009.peg.2236 or (g.1009.peg.545 and g.1009.peg.1355)

110. isopentadecanoyl-1-acylglycerol-3-phosphate O-acyltransferase (ACOAAGPATI15), EC 2.3.1.51
   1-isopentadecanoyl-sn-glycerol 3-phosphate (13-methyl-tetradecanoyl, iso-C15) + fa3coa,Iso-C15:0 CoA Isopentadecanoyl-CoA => CoA + H+ + 1,2-diisopentadecanoyl-sn-glycerol 3-phosphate (13-methyl-tetradecanoyl, iso-C15)  (cytosol)
   Genes: g.1009.peg.1898 or g.1009.peg.3079

111. isopentadecanoyl-phosphatidate cytidylyltransferase (DASYNI15), EC 2.7.7.41
   CTP + H+ + 1,2-diisopentadecanoyl-sn-glycerol 3-phosphate (13-methyl-tetradecanoyl, iso-C15) => CDP-1,2-diisopentadecanoylglycerol (13-methyl-tetradecanoyl, iso-C15) + Diphosphate  (cytosol)
   Genes: g.1009.peg.2452 or g.1009.peg.3550

112. isopentadecanoyl-CDPdiacylglycerolsn-glycerol-3-phosphate 3-phosphatidyltransferase (PGSAI15), EC 2.7.8.5
   CDP-1,2-diisopentadecanoylglycerol (13-methyl-tetradecanoyl, iso-C15) + Glycerol 3-phosphate => CMP + H+ + Phosphatidylglycerophosphate (13-methyltetradecanoyl, iso-C15)  (cytosol)
   Genes: g.1009.peg.1928 or g.1009.peg.3340

113. isopentadecanoyl-Phosphatidylglycerophosphate phosphohydrolase (PGPPI15), EC 3.1.3.27
   H2O + Phosphatidylglycerophosphate (13-methyltetradecanoyl, iso-C15) => Phosphatidylglycerol (13-methyltetradecanoyl, iso-C15) + phosphate  (cytosol)
   Genes: g.1009.peg.1512 or g.1009.peg.3864

114. isopentadecanoyl-CDPdiacylglycerol-serine O-phosphatidyltransferase (PSSAI15), EC 2.7.8.8
   CDP-1,2-diisopentadecanoylglycerol (13-methyl-tetradecanoyl, iso-C15) + L-serine => CMP + H+ + Phosphatidylserine (13-methyl-tetradecanoyl, iso-C15)  (cytosol)
   Genes: g.1009.peg.3420

115. isopentadecanoyl-phosphatidylserine decarboxylase (PSDI15), EC 4.1.1.65
   H+ + Phosphatidylserine (13-methyl-tetradecanoyl, iso-C15) => CO2 + Phosphatidylethanolamine (13-methyl-tetradecanoyl, iso-C15)  (cytosol)
   Genes: g.1009.peg.2826

116. isohexadecanoyl-glycerol-3-phosphate O-acyltransferase (G3PATI16), EC 2.3.1.15
   Glycerol 3-phosphate + H+ + fa6coa,Iso-C16:0 CoA Isohexadecanoyl-CoA => 1-isohexadecanoyl-sn-glycerol 3-phosphate (14-methyl-pentadecanoyl, iso-C16) + CoA  (cytosol)
   Genes: g.1009.peg.2236 or (g.1009.peg.545 and g.1009.peg.1355)

117. isohexadecanoyl-1-acylglycerol-3-phosphate O-acyltransferase (ACOAAGPATI16), EC 2.3.1.51
   1-isohexadecanoyl-sn-glycerol 3-phosphate (14-methyl-pentadecanoyl, iso-C16) + fa6coa,Iso-C16:0 CoA Isohexadecanoyl-CoA => CoA + H+ + 1,2-diisohexadecanoyl-sn-glycerol 3-phosphate (14-methyl-pentadecanoyl, iso-C16)  (cytosol)
   Genes: g.1009.peg.1898 or g.1009.peg.3079

118. isohexadecanoyl-phosphatidate cytidylyltransferase (DASYNI16), EC 2.7.7.41
   CTP + H+ + 1,2-diisohexadecanoyl-sn-glycerol 3-phosphate (14-methyl-pentadecanoyl, iso-C16) => CDP-1,2-diisohexadecanoylglycerol (14-methyl-pentadecanoyl, iso-C16) + Diphosphate  (cytosol)
   Genes: g.1009.peg.2452 or g.1009.peg.3550

119. isohexadecanoyl-CDPdiacylglycerolsn-glycerol-3-phosphate 3-phosphatidyltransferase (PGSAI16), EC 2.7.8.5
   CDP-1,2-diisohexadecanoylglycerol (14-methyl-pentadecanoyl, iso-C16) + Glycerol 3-phosphate => CMP + H+ + Phosphatidylglycerophosphate (14-methylpentadecanoyl, iso-C16)  (cytosol)
   Genes: g.1009.peg.3340 or g.1009.peg.1928

120. isohexadecanoyl-Phosphatidylglycerophosphate phosphohydrolase (PGPPI16), EC 3.1.3.27
   H2O + Phosphatidylglycerophosphate (14-methylpentadecanoyl, iso-C16) => Phosphatidylglycerol (14-methylpentadecanoyl, iso-C16) + phosphate  (cytosol)
   Genes: g.1009.peg.1512 or g.1009.peg.3864

121. isohexadecanoyl-CDPdiacylglycerol-serine O-phosphatidyltransferase (PSSAI16), EC 2.7.8.8
   CDP-1,2-diisohexadecanoylglycerol (14-methyl-pentadecanoyl, iso-C16) + L-serine => CMP + H+ + Phosphatidylserine (14-methyl-pentadecanoyl, iso-C16)  (cytosol)
   Genes: g.1009.peg.3420

122. isohexadecanoyl-phosphatidylserine decarboxylase (PSDI16), EC 4.1.1.65
   H+ + Phosphatidylserine (14-methyl-pentadecanoyl, iso-C16) => CO2 + Phosphatidylethanolamine (14-methyl-pentadecanoyl, iso-C16)  (cytosol)
   Genes: g.1009.peg.2826

123. isoheptadecanoyl-glycerol-3-phosphate O-acyltransferase (G3PATI17), EC 2.3.1.15
   Glycerol 3-phosphate + fa11coa, Iso-C17:0 CoA Isoheptadecanoyl-CoA => 1-isoheptadecanoyl-sn-glycerol 3-phosphate (15-methyl-hexadecanoyl, iso-C17) + CoA  (cytosol)
   Genes: g.1009.peg.2236 or (g.1009.peg.545 and g.1009.peg.1355)

124. isoheptadecanoyl-1-acylglycerol-3-phosphate O-acyltransferase (ACOAAGPATI17), EC 2.3.1.51
   1-isoheptadecanoyl-sn-glycerol 3-phosphate (15-methyl-hexadecanoyl, iso-C17) + fa11coa, Iso-C17:0 CoA Isoheptadecanoyl-CoA => CoA + 1,2-diisoheptadecanoyl-sn-glycerol 3-phosphate (15-methyl-hexadecanoyl, iso-C17)  (cytosol)
   Genes: g.1009.peg.1898 or g.1009.peg.3079

125. isoheptadecanoyl-phosphatidate cytidylyltransferase (DASYNI17), EC 2.7.7.41
   CTP + H+ + 1,2-diisoheptadecanoyl-sn-glycerol 3-phosphate (15-methyl-hexadecanoyl, iso-C17) => CDP-1,2-diisoheptadecanoylglycerol (15-methyl-hexadecanoyl, iso-C17) + Diphosphate  (cytosol)
   Genes: g.1009.peg.3550 or g.1009.peg.2452

126. isoheptadecanoyl-CDPdiacylglycerolsn-glycerol-3-phosphate 3-phosphatidyltransferase (PGSAI17), EC 2.7.8.5
   CDP-1,2-diisoheptadecanoylglycerol (15-methyl-hexadecanoyl, iso-C17) + Glycerol 3-phosphate => CMP + H+ + Phosphatidylglycerophosphate (15-methyl-hexadecanoyl, iso-C17)  (cytosol)
   Genes: g.1009.peg.1928 or g.1009.peg.3340

127. isoheptadecanoyl-Phosphatidylglycerophosphate phosphohydrolase (PGPPI17), EC 3.1.3.27
   H2O + Phosphatidylglycerophosphate (15-methyl-hexadecanoyl, iso-C17) => Phosphatidylglycerol (15-methyl-hexadecanoyl, iso-C17) + phosphate  (cytosol)
   Genes: g.1009.peg.1512 or g.1009.peg.3864

128. isoheptadecanoyl-CDPdiacylglycerol-serine O-phosphatidyltransferase (PSSAI17), EC 2.7.8.8
   CDP-1,2-diisoheptadecanoylglycerol (15-methyl-hexadecanoyl, iso-C17) + L-serine => CMP + H+ + Phosphatidylserine (15-methyl-hexadecanoyl, iso-C17)  (cytosol)
   Genes: g.1009.peg.3420

129. isoheptadecanoyl-phosphatidylserine decarboxylase (PSDI17), EC 4.1.1.65
   H+ + Phosphatidylserine (15-methyl-hexadecanoyl, iso-C17) => CO2 + Phosphatidylethanolamine (15-methyl-hexadecanoyl, iso-C17)  (cytosol)
   Genes: g.1009.peg.2826

130. Glycerol-3-Phosphate Dehydrogenase (NAD) (G3PD1), EC 1.1.1.94
   Glycerol 3-phosphate + NAD+ <=> Dihydroxyacetone phosphate + H+ + NADH  (cytosol)
   Genes: g.1009.peg.2374 or g.1009.peg.2374

131. Alkaline Phosphatase (ALKP), EC 3.1.3.1
   Dihydroxyacetone phosphate + H2O => glycerone + phosphate  (cytosol)
   Genes: g.1009.peg.713

132. glycerol-3-phosphate dehydrogenase (NADP) (G3PD2), EC 1.1.1.94
   Glycerol 3-phosphate + NADP+ => Dihydroxyacetone phosphate + H+ + NADPH  (cytosol)
   Genes: g.1009.peg.2374 or g.1009.peg.2374

133. glycerol-3-phosphate dehydrogenase (ubiquinone-8) (G3PD5), EC 1.1.99.5
   Glycerol 3-phosphate + Ubiquinone-8 => Dihydroxyacetone phosphate + Ubiquinol-8  (cytosol)
   Genes: g.1009.peg.296 or (g.1009.peg.1873 and g.1009.peg.1234)

134. glycerol-3-phosphate dehydrogenase (menaquinone-8) (G3PD6), EC 1.1.99.5
   Glycerol 3-phosphate + Menaquinone 8 => Dihydroxyacetone phosphate + Menaquinol 8  (cytosol)
   Genes: g.1009.peg.296 or (g.1009.peg.1234 and g.1009.peg.1873)

135. glycerol-3-phosphate dehydrogenase (demethylmenaquinone-8) (G3PD7), EC 1.1.99.5
   2-Demethylmenaquinone 8 + Glycerol 3-phosphate => 2-Demethylmenaquinol 8 + Dihydroxyacetone phosphate  (cytosol)
   Genes: g.1009.peg.296 or (g.1009.peg.1873 and g.1009.peg.1234)

136. glycerol 3 phosphate dehydrogenase FAD irreversible (G3PD8i)
   FAD + Glycerol 3-phosphate => Dihydroxyacetone phosphate + FADH2  (cytosol)
   Genes: g.1009.peg.1234 or g.1009.peg.296 or g.1009.peg.1873

137. Phosphatidylserine syntase (n-C14:0) (PSSA140), EC 2.7.8.8
   CDP-1,2-ditetradecanoylglycerol + L-serine => CMP + H+ + phosphatidylserine (ditetradecanoyl, n-C14:0)  (cytosol)
   Genes: g.1009.peg.3420

138. Phosphatidylserine decarboxylase (n-C14:0) (PSD140), EC 4.1.1.65
   H+ + phosphatidylserine (ditetradecanoyl, n-C14:0) => CO2 + phosphatidylethanolamine (ditetradecanoyl, n-C14:0)  (cytosol)
   Genes: g.1009.peg.2826

139. 6-carboxyhexanoate-CoA ligase (CHCOAL), EC 6.2.1.14
   ATP + CoA + Pimelate => AMP + Pimeloyl-CoA + Diphosphate  (cytosol)

140. diacylglycerol kinase (n-C12:0) (DAGK120), EC 2.7.1.107
   1,2-Diacyl-sn-glycerol (didodecanoyl, n-C12:0) + ATP => ADP + H+ + 1,2-didodecanoyl-sn-glycerol 3-phosphate  (cytosol)
   Genes: g.1009.peg.2106

141. diacylglycerol kinase (n-C14:0) (DAGK140), EC 2.7.1.107
   1,2-Diacyl-sn-glycerol (ditetradecanoyl, n-C14:0) + ATP => ADP + H+ + 1,2-ditetradecanoyl-sn-glycerol 3-phosphate  (cytosol)
   Genes: g.1009.peg.2106

142. diacylglycerol kinase (n-C14:1) (DAGK141), EC 2.7.1.107
   1,2-Diacyl-sn-glycerol (ditetradec-7-enoyl, n-C14:1) + ATP => ADP + H+ + 1,2-ditetradec-7-enoyl-sn-glycerol 3-phosphate  (cytosol)
   Genes: g.1009.peg.2106

143. diacylglycerol kinase (n-C16:0) (DAGK160), EC 2.7.1.107
   1,2-Diacyl-sn-glycerol (dihexadecanoyl, n-C16:0) + ATP => ADP + H+ + 1,2-dihexadecanoyl-sn-glycerol 3-phosphate  (cytosol)
   Genes: g.1009.peg.2106

144. diacylglycerol kinase (n-C16:1) (DAGK161), EC 2.7.1.107
   1,2-Diacyl-sn-glycerol (dihexadec-9-enoyl, n-C16:1) + ATP => ADP + H+ + 1,2-dihexadec-9-enoyl-sn-glycerol 3-phosphate  (cytosol)
   Genes: g.1009.peg.2106

145. diacylglycerol kinase (n-C18:0) (DAGK180), EC 2.7.1.107
   1,2-Diacyl-sn-glycerol (dioctadecanoyl, n-C18:0) + ATP => ADP + H+ + 1,2-dioctadecanoyl-sn-glycerol 3-phosphate  (cytosol)
   Genes: g.1009.peg.2106

146. diacylglycerol kinase (n-C18:1) (DAGK181), EC 2.7.1.107
   1,2-Diacyl-sn-glycerol (dioctadec-11-enoyl, n-C18:1) + ATP => ADP + H+ + 1,2-dioctadec-11-enoyl-sn-glycerol 3-phosphate  (cytosol)
   Genes: g.1009.peg.2106

147. Glycerophosphodiester Phosphodiesterase (Glycerophosphocholine) (GPDDA1), EC 3.1.4.2, 3.1.4.46
   sn-Glycero-3-phosphocholine + H2O => Choline + Glycerol 3-phosphate + H+  (cytosol)
   Genes: (g.1009.peg.1141 or g.1009.peg.1073 or g.1009.peg.1870) or g.1009.peg.1096

148. anteisoheptadecanoyl-Diacylglycerol kinase (IAHDGK), EC 2.7.1.107
   1,2-Dianteisoheptadecanoyl-sn-glycerol + ATP => ADP + H+ + 1,2-dianteisoheptadecanoyl-sn-glycerol 3-phosphate (14-methyl-hexadecanoyl, anteiso-C17)  (cytosol)
   Genes: g.1009.peg.2106

149. anteisopentadecanoyl-Diacylglycerol kinase (IAPDGK), EC 2.7.1.107
   1,2-Dianteisopentadecanoyl-sn-glycerol + ATP => ADP + H+ + 1,2-dianteisopentadecanoyl-sn-glycerol 3-phosphate (12-methyl-tetradecanoyl, anteiso-C15)  (cytosol)
   Genes: g.1009.peg.2106

150. isoheptadecanoyl-Diacylglycerol kinase (IHDGK), EC 2.7.1.107
   1,2-Diisoheptadecanoyl-sn-glycerol + ATP => ADP + H+ + 1,2-diisoheptadecanoyl-sn-glycerol 3-phosphate (15-methyl-hexadecanoyl, iso-C17)  (cytosol)
   Genes: g.1009.peg.2106

151. isohexadecanoyl-Diacylglycerol kinase (IHXDGK), EC 2.7.1.107
   1,2-Diisohexadecanoyl-sn-glycerol + ATP => ADP + H+ + 1,2-diisohexadecanoyl-sn-glycerol 3-phosphate (14-methyl-pentadecanoyl, iso-C16)  (cytosol)
   Genes: g.1009.peg.2106

152. isopentadecanoyl-Diacylglycerol kinase (IPDGK), EC 2.7.1.107
   1,2-Diisopentadecanoyl-sn-glycerol + ATP => ADP + H+ + 1,2-diisopentadecanoyl-sn-glycerol 3-phosphate (13-methyl-tetradecanoyl, iso-C15)  (cytosol)
   Genes: g.1009.peg.2106

153. isotetradecanoyl-Diacylglycerol kinase (ITDGK), EC 2.7.1.107
   1,2-Diisotetradecanoyl-sn-glycerol + ATP => ADP + H+ + 1,2-diisotetradecanoyl-sn-glycerol 3-phosphate (12-methyl-tridecanoyl, iso-C14)  (cytosol)
   Genes: g.1009.peg.2106

154. Lysophospholipase L1 (2-acylglycerophosphoethanolamine, n-C12:0) (LPLIPAL1E120), EC 3.1.1.5
   1-Acyl-sn-glycero-3-phosphoethanolamine (n-C12:0) + H2O => laurate + sn-Glycero-3-phosphoethanolamine + H+  (cytosol)
   Genes: g.1009.peg.1053

155. Glycerophosphodiester phosphodiesterase (Glycerophosphoethanolamine) (GPDDA2), EC 3.1.4.46
   sn-Glycero-3-phosphoethanolamine + H2O => Ethanolamine + Glycerol 3-phosphate + H+  (cytosol)
   Genes: (g.1009.peg.1141 or g.1009.peg.1073 or g.1009.peg.1870) or g.1009.peg.1096

156. Lysophospholipase L1 (2-acylglycerophosphoethanolamine, n-C14:0) (LPLIPAL1E140), EC 3.1.1.5
   1-Acyl-sn-glycero-3-phosphoethanolamine (n-C14:0) + H2O => sn-Glycero-3-phosphoethanolamine + H+ + tetradecanoate (n-C14:0)  (cytosol)
   Genes: g.1009.peg.1053

157. Lysophospholipase L1 (2-acylglycerophosphoethanolamine, n-C14:1) (LPLIPAL1E141), EC 3.1.1.5
   1-Acyl-sn-glycero-3-phosphoethanolamine (n-C14:1) + H2O => sn-Glycero-3-phosphoethanolamine + H+ + tetradecenoate (n-C14:1)  (cytosol)
   Genes: g.1009.peg.1053

158. Lysophospholipase L1 (2-acylglycerophosphoethanolamine, n-C16:0) (LPLIPAL1E160), EC 3.1.1.5
   1-Acyl-sn-glycero-3-phosphoethanolamine (n-C16:0) + H2O => sn-Glycero-3-phosphoethanolamine + H+ + Hexadecanoate (n-C16:0)  (cytosol)
   Genes: g.1009.peg.1053

159. Lysophospholipase L1 (2-acylglycerophosphoethanolamine, n-C16:1) (LPLIPAL1E161), EC 3.1.1.5
   1-Acyl-sn-glycero-3-phosphoethanolamine (n-C16:1) + H2O => sn-Glycero-3-phosphoethanolamine + H+ + Hexadecenoate (n-C16:1)  (cytosol)
   Genes: g.1009.peg.1053

160. Lysophospholipase L1 (2-acylglycerophosphoethanolamine, n-C18:0) (LPLIPAL1E180), EC 3.1.1.5
   1-Acyl-sn-glycero-3-phosphoethanolamine (n-C18:0) + H2O => sn-Glycero-3-phosphoethanolamine + H+ + octadecanoate (n-C18:0)  (cytosol)
   Genes: g.1009.peg.1053

161. Lysophospholipase L1 (2-acylglycerophosphoethanolamine, n-C18:1) (LPLIPAL1E181), EC 3.1.1.5
   1-Acyl-sn-glycero-3-phosphoethanolamine (n-C18:1) + H2O => sn-Glycero-3-phosphoethanolamine + H+ + octadecenoate (n-C18:1)  (cytosol)
   Genes: g.1009.peg.1053

162. Lysophospholipase L1 (2-acylglycerophosphoglycerol, n-C12:0) (LPLIPAL1G120), EC 3.1.1.5
   1-Acyl-sn-glycero-3-phosphoglycerol (n-C12:0) + H2O => laurate + Glycerophosphoglycerol + H+  (cytosol)
   Genes: g.1009.peg.1053

163. Glycerophosphodiester phosphodiesterase (Glycerophosphoglycerol) (GPDDA4), EC 3.1.4.46
   Glycerophosphoglycerol + H2O => Glycerol 3-phosphate + Glycerol + H+  (cytosol)
   Genes: (g.1009.peg.1073 or g.1009.peg.1141 or g.1009.peg.1870) or g.1009.peg.1096

164. Lysophospholipase L1 (2-acylglycerophosphoglycerol, n-C14:0) (LPLIPAL1G140), EC 3.1.1.5
   1-Acyl-sn-glycero-3-phosphoglycerol (n-C14:0) + H2O => Glycerophosphoglycerol + H+ + tetradecanoate (n-C14:0)  (cytosol)
   Genes: g.1009.peg.1053

165. Lysophospholipase L1 (2-acylglycerophosphoglycerol, n-C14:1) (LPLIPAL1G141), EC 3.1.1.5
   1-Acyl-sn-glycero-3-phosphoglycerol (n-C14:1) + H2O => Glycerophosphoglycerol + H+ + tetradecenoate (n-C14:1)  (cytosol)
   Genes: g.1009.peg.1053

166. Lysophospholipase L1 (2-acylglycerophosphoglycerol, n-C16:0) (LPLIPAL1G160), EC 3.1.1.5
   1-Acyl-sn-glycero-3-phosphoglycerol (n-C16:0) + H2O => Glycerophosphoglycerol + H+ + Hexadecanoate (n-C16:0)  (cytosol)
   Genes: g.1009.peg.1053

167. Lysophospholipase L1 (2-acylglycerophosphoglycerol, n-C16:1) (LPLIPAL1G161), EC 3.1.1.5
   1-Acyl-sn-glycero-3-phosphoglycerol (n-C16:1) + H2O => Glycerophosphoglycerol + H+ + Hexadecenoate (n-C16:1)  (cytosol)
   Genes: g.1009.peg.1053

168. Lysophospholipase L1 (2-acylglycerophosphoglycerol, n-C18:0) (LPLIPAL1G180), EC 3.1.1.5
   1-Acyl-sn-glycero-3-phosphoglycerol (n-C18:0) + H2O => Glycerophosphoglycerol + H+ + octadecanoate (n-C18:0)  (cytosol)
   Genes: g.1009.peg.1053

169. Lysophospholipase L1 (2-acylglycerophosphoglycerol, n-C18:1) (LPLIPAL1G181), EC 3.1.1.5
   1-Acyl-sn-glycero-3-phosphoglycerol (n-C18:1) + H2O => Glycerophosphoglycerol + H+ + octadecenoate (n-C18:1)  (cytosol)
   Genes: g.1009.peg.1053

170. Lysophospholipase L2 (2-acylglycerophosphotidate, n-C12:0) (LPLIPAL2A120), EC 3.1.1.5
   2-dodecanoyl-sn-glycerol 3-phosphate + H2O => laurate + Glycerol 3-phosphate + 2 H+  (cytosol)
   Genes: g.1009.peg.1053

171. Lysophospholipase L2 (2-acylglycerophosphotidate, n-C14:0) (LPLIPAL2A140), EC 3.1.1.5
   2-tetradecanoyl-sn-glycerol 3-phosphate + H2O => Glycerol 3-phosphate + 2 H+ + tetradecanoate (n-C14:0)  (cytosol)
   Genes: g.1009.peg.1053

172. Lysophospholipase L2 (2-acylglycerophosphotidate, n-C14:1) (LPLIPAL2A141), EC 3.1.1.5
   2-tetradec-7-enoyl-sn-glycerol 3-phosphate + H2O => Glycerol 3-phosphate + 2 H+ + tetradecenoate (n-C14:1)  (cytosol)
   Genes: g.1009.peg.1053

173. Lysophospholipase L2 (2-acylglycerophosphotidate, n-C16:0) (LPLIPAL2A160), EC 3.1.1.5
   2-hexadecanoyl-sn-glycerol 3-phosphate + H2O => Glycerol 3-phosphate + 2 H+ + Hexadecanoate (n-C16:0)  (cytosol)
   Genes: g.1009.peg.1053

174. Lysophospholipase L2 (2-acylglycerophosphotidate, n-C16:1) (LPLIPAL2A161), EC 3.1.1.5
   2-hexadec-9-enoyl-sn-glycerol 3-phosphate + H2O => Glycerol 3-phosphate + 2 H+ + Hexadecenoate (n-C16:1)  (cytosol)
   Genes: g.1009.peg.1053

175. Lysophospholipase L2 (2-acylglycerophosphotidate, n-C18:0) (LPLIPAL2A180), EC 3.1.1.5
   2-octadecanoyl-sn-glycerol 3-phosphate + H2O => Glycerol 3-phosphate + 2 H+ + octadecanoate (n-C18:0)  (cytosol)
   Genes: g.1009.peg.1053

176. Lysophospholipase L2 (2-acylglycerophosphotidate, n-C18:1) (LPLIPAL2A181), EC 3.1.1.5
   2-octadec-11-enoyl-sn-glycerol 3-phosphate + H2O => Glycerol 3-phosphate + 2 H+ + octadecenoate (n-C18:1)  (cytosol)
   Genes: g.1009.peg.1053

177. Lysophospholipase L2 (2-acylglycerophosphoethanolamine, n-C12:0) (LPLIPAL2E120), EC 3.1.1.5
   2-Acyl-sn-glycero-3-phosphoethanolamine (n-C12:0) + H2O => laurate + sn-Glycero-3-phosphoethanolamine + H+  (cytosol)
   Genes: g.1009.peg.1053

178. Lysophospholipase L2 (2-acylglycerophosphoethanolamine, n-C14:0) (LPLIPAL2E140), EC 3.1.1.5
   2-Acyl-sn-glycero-3-phosphoethanolamine (n-C14:0) + H2O => sn-Glycero-3-phosphoethanolamine + H+ + tetradecanoate (n-C14:0)  (cytosol)
   Genes: g.1009.peg.1053

179. Lysophospholipase L2 (2-acylglycerophosphoethanolamine, n-C14:1) (LPLIPAL2E141), EC 3.1.1.5
   2-Acyl-sn-glycero-3-phosphoethanolamine (n-C14:1) + H2O => sn-Glycero-3-phosphoethanolamine + H+ + tetradecenoate (n-C14:1)  (cytosol)
   Genes: g.1009.peg.1053

180. Lysophospholipase L2 (2-acylglycerophosphoethanolamine, n-C16:0) (LPLIPAL2E160), EC 3.1.1.5
   2-Acyl-sn-glycero-3-phosphoethanolamine (n-C16:0) + H2O => sn-Glycero-3-phosphoethanolamine + H+ + Hexadecanoate (n-C16:0)  (cytosol)
   Genes: g.1009.peg.1053

181. Lysophospholipase L2 (2-acylglycerophosphoethanolamine, n-C16:1) (LPLIPAL2E161), EC 3.1.1.5
   2-Acyl-sn-glycero-3-phosphoethanolamine (n-C16:1) + H2O => sn-Glycero-3-phosphoethanolamine + H+ + Hexadecenoate (n-C16:1)  (cytosol)
   Genes: g.1009.peg.1053

182. Lysophospholipase L2 (2-acylglycerophosphoethanolamine, n-C18:0) (LPLIPAL2E180), EC 3.1.1.5
   2-Acyl-sn-glycero-3-phosphoethanolamine (n-C18:0) + H2O => sn-Glycero-3-phosphoethanolamine + H+ + octadecanoate (n-C18:0)  (cytosol)
   Genes: g.1009.peg.1053

183. Lysophospholipase L2 (2-acylglycerophosphoethanolamine, n-C18:1) (LPLIPAL2E181), EC 3.1.1.5
   2-Acyl-sn-glycero-3-phosphoethanolamine (n-C18:1) + H2O => sn-Glycero-3-phosphoethanolamine + H+ + octadecenoate (n-C18:1)  (cytosol)
   Genes: g.1009.peg.1053

184. Lysophospholipase L2 (2-acylglycerophosphoglycerol, n-C12:0) (LPLIPAL2G120), EC 3.1.1.5
   2-Acyl-sn-glycero-3-phosphoglycerol (n-C12:0) + H2O => laurate + Glycerophosphoglycerol + H+  (cytosol)
   Genes: g.1009.peg.1053

185. Lysophospholipase L2 (2-acylglycerophosphoglycerol, n-C14:0) (LPLIPAL2G140), EC 3.1.1.5
   2-Acyl-sn-glycero-3-phosphoglycerol (n-C14:0) + H2O => Glycerophosphoglycerol + H+ + tetradecanoate (n-C14:0)  (cytosol)
   Genes: g.1009.peg.1053

186. Lysophospholipase L2 (2-acylglycerophosphoglycerol, n-C14:1) (LPLIPAL2G141), EC 3.1.1.5
   2-Acyl-sn-glycero-3-phosphoglycerol (n-C14:1) + H2O => Glycerophosphoglycerol + H+ + tetradecenoate (n-C14:1)  (cytosol)
   Genes: g.1009.peg.1053

187. Lysophospholipase L2 (2-acylglycerophosphoglycerol, n-C16:0) (LPLIPAL2G160), EC 3.1.1.5
   2-Acyl-sn-glycero-3-phosphoglycerol (n-C16:0) + H2O => Glycerophosphoglycerol + H+ + Hexadecanoate (n-C16:0)  (cytosol)
   Genes: g.1009.peg.1053

188. Lysophospholipase L2 (2-acylglycerophosphoglycerol, n-C16:1) (LPLIPAL2G161), EC 3.1.1.5
   2-Acyl-sn-glycero-3-phosphoglycerol (n-C16:1) + H2O => Glycerophosphoglycerol + H+ + Hexadecenoate (n-C16:1)  (cytosol)
   Genes: g.1009.peg.1053

189. Lysophospholipase L2 (2-acylglycerophosphoglycerol, n-C18:0) (LPLIPAL2G180), EC 3.1.1.5
   2-Acyl-sn-glycero-3-phosphoglycerol (n-C18:0) + H2O => Glycerophosphoglycerol + H+ + octadecanoate (n-C18:0)  (cytosol)
   Genes: g.1009.peg.1053

190. Lysophospholipase L2 (2-acylglycerophosphoglycerol, n-C18:1) (LPLIPAL2G181), EC 3.1.1.5
   2-Acyl-sn-glycero-3-phosphoglycerol (n-C18:1) + H2O => Glycerophosphoglycerol + H+ + octadecenoate (n-C18:1)  (cytosol)
   Genes: g.1009.peg.1053

191. Phosphoethanolamine Cytidyltransferase (PETHCT), EC 2.7.7.14
   CTP + O-phosphonatoethanaminium(1-) + H+ => CDP-ethanolamine(1-) + Diphosphate  (cytosol)
   Genes: g.1009.peg.2816